Organism: Elaeis guineensis
Source: MapMan bin assignment (PLAZA 5.0)

Genes assigned to this bin (1):
- p5.00_sc00088_p0001

MapMan bin: Vesicle trafficking > Golgi-ER retrograde trafficking > vesicle tethering > COG tethering complex > component COG6
Identifier: 22.2.3.1.6
Parent bin: Vesicle trafficking > Golgi-ER retrograde trafficking > vesicle tethering > COG tethering complex
